(R,R)-butane-2,3-diol biosynthesis in Thermoflexibacter ruber

Class: Polyol metabolism. Proteins placed by automatic annotation (unreviewed entries).

Sub-pathway: (R,R)-butane-2,3-diol from pyruvate
Step 2 of 3: acetolactate decarboxylase (EC 4.1.1.5). Genes: SAMN04488541_101790 (A0A1I2GCW9), SAMN04488541_10422 (A0A1I2J942)
  (2S)-2-acetolactate + H(+) = (R)-acetoin + CO2 [RHEA:21580]
